Coenzyme F0 biosynthesis in Pseudosporangium ferrugineum

Class: Cofactor biosynthesis. Proteins placed by automatic annotation (unreviewed entries).

Member: 5-amino-6-(D-ribitylamino)uracil--L-tyrosine 4-hydroxyphenyl transferase (EC 2.5.1.147); 7,8-didemethyl-8-hydroxy-5-deazariboflavin synthase (EC 4.3.1.32). Genes: CLV70_109132 (A0A2T0S3G7)
  5-amino-6-(D-ribitylamino)uracil + L-tyrosine + S-adenosyl-L-methionine = 5-amino-5-(4-hydroxybenzyl)-6-(D-ribitylimino)-5,6-dihydrouracil + 2-iminoacetate + 5'-deoxyadenosine + L-methionine + H(+) [RHEA:55200]
  5-amino-5-(4-hydroxybenzyl)-6-(D-ribitylimino)-5,6-dihydrouracil + S-adenosyl-L-methionine = 7,8-didemethyl-8-hydroxy-5-deazariboflavin + 5'-deoxyadenosine + L-methionine + NH4(+) + H(+) [RHEA:55204]
